XMP biosynthesis via de novo pathway in [Clostridium] clostridioforme 90A6

Class: Purine metabolism. Proteins placed by automatic annotation (unreviewed entries).

Sub-pathway: XMP from IMP
Step 1 of 1: IMP dehydrogenase (EC 1.1.1.205). Genes: guaB (HMPREF1083_02884, R0CQ30)
  IMP + NAD(+) + H2O = XMP + NADH + H(+) [RHEA:11708]
